Target: Pon1
Organism: Rattus norvegicus (translated from human by orthology)
Identifier: P55159
Protein name: Serum paraoxonase/arylesterase 1

Regulation collected from pathway and interaction resources:
1. Signalling regulators without a cited paper, each activates Pon1: Apoa2 [Wang]
2. Sp1 (Transcription factor Sp1) induces transcription of Pon1 [ExTRI, SIGNOR, TRRUST, DoRothEA confidence D; PMID 12639220, 15380450, 18572174, 19013297, 20092859]
3. A6HB98 induces transcription of Pon1 [ExTRI, NTNU.Curated; PMID 15458977]
4. Jun (Transcription factor Jun) induces transcription of Pon1 [ExTRI, HTRI, HTRIdb, NTNU.Curated, DoRothEA confidence D; PMID 21044622]
5. Srebf2 induces transcription of Pon1 [DoRothEA-A, ExTRI, HTRI, HTRIdb, NTNU.Curated, SIGNOR, TRRUST, DoRothEA confidence A; PMID 20728021]